Organism: Ceratophyllum demersum
Source: MapMan bin assignment (PLAZA 5.0)

Genes assigned to this bin (1):
- CDE09G0011

MapMan bin: RNA processing > organelle machinery > RNA modification > C-to-U RNA editing > PPR-type RNA editing factor activities > RNA editing factor (MEF8-group)
Identifier: 16.11.3.3.4.6
Parent bin: RNA processing > organelle machinery > RNA modification > C-to-U RNA editing > PPR-type RNA editing factor activities
